Pyrimidine degradation in Flocculibacter collagenilyticus SM1988

Genome GCF_016469335.1 (Gammaproteobacteria); 3 of 7 orthologous groups present.

- SsuD, Pyrimidine monooxygenase RutA (COG2141; EC 1.14.99.46): HUU81_RS16460 (WP_199609984.1, 1508 aa)
- RidA, Enamine deaminase RidA (COG0251; EC 3.5.99.10): HUU81_RS03295 (WP_233520562.1, 166 aa), HUU81_RS04825 (WP_199611132.1, 154 aa), HUU81_RS15010 (WP_199609726.1, 130 aa)
- NfnB, Malonic semialdehyde reductase (COG0778; EC 1.1.1.298): HUU81_RS09485 (WP_199612014.1, 188 aa)
Not found in this genome: PncA (COG1335), YdfG (COG4221), RutF (COG1853), UraA (COG2233)
